L-cysteine biosynthesis in Pontixanthobacter aestiaquae

Class: Amino-acid biosynthesis. Proteins placed by automatic annotation (unreviewed entries).

Sub-pathway: L-cysteine from L-serine
Step 2 of 2: cysteine synthase (EC 2.5.1.47). Genes: cysK (GRI35_09250, A0A844Z6K9)
  O-acetyl-L-serine + hydrogen sulfide = L-cysteine + acetate [RHEA:14829]
